Organism: Aegilops tauschii
Source: MapMan bin assignment (PLAZA 5.0)

Genes assigned to this bin (1):
- AET2Gv21017500

MapMan bin: External stimuli response > pathogen > pattern-triggered immunity (PTI) network > bacterial elicitor response > FLS2-BAK1 flagellin receptor complex > flagellin receptor protein kinase component (FLS2)
Identifier: 26.9.1.1.1.1
Parent bin: External stimuli response > pathogen > pattern-triggered immunity (PTI) network > bacterial elicitor response > FLS2-BAK1 flagellin receptor complex
